Organism: Mola mola. Proteins placed by automatic annotation (unreviewed entries).

Member: molybdopterin synthase sulfurtransferase (EC 2.8.1.11); molybdopterin-synthase adenylyltransferase (EC 2.7.7.80). Genes: MOCS3 (A0A3Q4AFJ7)
  [molybdopterin-synthase sulfur-carrier protein]-C-terminal Gly-Gly-AMP + S-sulfanyl-L-cysteinyl-[cysteine desulfurase] + AH2 = [molybdopterin-synthase sulfur-carrier protein]-C-terminal-Gly-aminoethanethioate + L-cysteinyl-[cysteine desulfurase] + A + AMP + 2 H(+) [RHEA:48612]
  [molybdopterin-synthase sulfur-carrier protein]-C-terminal Gly-Gly + ATP + H(+) = [molybdopterin-synthase sulfur-carrier protein]-C-terminal Gly-Gly-AMP + diphosphate [RHEA:43616]
Member: tRNA carboxymethyluridine synthase (EC 2.3.1.311). Genes: ENSMMOG00000015232.1 (A0A3Q3X473)
  uridine(34) in tRNA + acetyl-CoA + S-adenosyl-L-methionine + H2O = 5-(carboxymethyl)uridine(34) in tRNA + 5'-deoxyadenosine + L-methionine + CoA + 2 H(+) [RHEA:61020]
Other members. Genes: ENSMMOG00000003006.1 (A0A3Q3VP51), ENSMMOG00000002572.1 (A0A3Q3VQI1), CTU2 (A0A3Q3WE43), ENSMMOG00000012488.1 (A0A3Q3WGG4), CTU1 (A0A3Q3WW95), ENSMMOG00000016000.1 (A0A3Q3WZK6), ENSMMOG00000019864.1 (A0A3Q3X5F3), URM1 (A0A3Q4BZP9)

Pathway: 5-methoxycarbonylmethyl-2-thiouridine-tRNA biosynthesis (trna modification) in Mola mola.
